Organism: Streptomyces roseus. Proteins placed by automatic annotation (unreviewed entries).

Sub-pathway: iminoaspartate from L-aspartate (oxidase route)
Step 1 of 1: L-aspartate oxidase (EC 1.4.3.16). Genes: ACS04_20585 (A0A0J6XIV0)
  L-aspartate + O2 = iminosuccinate + H2O2 [RHEA:25876]

Sub-pathway: nicotinate D-ribonucleotide from nicotinate
Step 1 of 1: nicotinate phosphoribosyltransferase (EC 6.3.4.21). Genes: ACS04_06465 (A0A0J7AN56)
  5-phospho-alpha-D-ribose 1-diphosphate + nicotinate + ATP + H2O = nicotinate beta-D-ribonucleotide + ADP + phosphate + diphosphate [RHEA:36163]

Sub-pathway: quinolinate from L-kynurenine
Step 2 of 3: kynureninase (EC 3.7.1.3). Genes: kynU (ACS04_03100, A0A0J6XX29)
  L-kynurenine + H2O = anthranilate + L-alanine + H(+) [RHEA:16813]
  3-hydroxy-L-kynurenine + H2O = 3-hydroxyanthranilate + L-alanine + H(+) [RHEA:25143]

Sub-pathway: quinolinate from iminoaspartate
Step 1 of 1: quinolinate synthase (EC 2.5.1.72). Genes: nadA (ACS04_10440, A0A0J6XSZ5)
  iminosuccinate + dihydroxyacetone phosphate = quinolinate + phosphate + 2 H2O + H(+) [RHEA:25888]

Sub-pathway: nicotinate D-ribonucleotide from quinolinate
Step 1 of 1: nicotinate-nucleotide diphosphorylase (carboxylating) (EC 2.4.2.19). Genes: ACS04_20590 (A0A0J7AFJ4)
  nicotinate beta-D-ribonucleotide + CO2 + diphosphate = quinolinate + 5-phospho-alpha-D-ribose 1-diphosphate + 2 H(+) [RHEA:12733]

Sub-pathway: deamido-NAD(+) from nicotinate D-ribonucleotide
Step 1 of 1: nicotinate-nucleotide adenylyltransferase (EC 2.7.7.18). Genes: nadD (ACS04_33245, A0A0J6XHB2)
  nicotinate beta-D-ribonucleotide + ATP + H(+) = deamido-NAD(+) + diphosphate [RHEA:22860]

Sub-pathway: NAD(+) from deamido-NAD(+) (L-Gln route)
Step 1 of 1: NAD(+) synthase (glutamine-hydrolyzing) (EC 6.3.5.1). Genes: nadE (ACS04_21030, A0A0J7AFD5)
  deamido-NAD(+) + L-glutamine + ATP + H2O = L-glutamate + AMP + diphosphate + NAD(+) + H(+) [RHEA:24384]

Pathway: NAD(+) biosynthesis (cofactor biosynthesis) in Streptomyces roseus.
